Fatty acid biosynthesis in Tistlia consotensis USBA 355

Class: Lipid metabolism. Proteins placed by automatic annotation (unreviewed entries).

Member: enoyl-[acyl-carrier-protein] reductase (NADH) (EC 1.3.1.9). Genes: SAMN05428998_12391 (A0A1Y6CGT5), SAMN05428998_13339 (A0A1Y6CSZ5), SAMN05428998_1383 (A0A1Y6CUI1)
  a 2,3-saturated acyl-[ACP] + NAD(+) = a (2E)-enoyl-[ACP] + NADH + H(+) [RHEA:10240]
Member: beta-ketoacyl-[acyl-carrier-protein] synthase III (EC 2.3.1.180). Genes: fabH (SAMN05428998_11560, A0A1Y6C4E7)
  malonyl-[ACP] + acetyl-CoA + H(+) = 3-oxobutanoyl-[ACP] + CO2 + CoA [RHEA:12080]
Member: 3-hydroxyacyl-[acyl-carrier-protein] dehydratase (EC 4.2.1.59); trans-2-decenoyl-[acyl-carrier-protein] isomerase (EC 5.3.3.14). Genes: fabA (SAMN05428998_13341, A0A1Y6CL43)
  a (3R)-hydroxyacyl-[ACP] = a (2E)-enoyl-[ACP] + H2O [RHEA:13097]
  (3R)-hydroxydecanoyl-[ACP] = (2E)-decenoyl-[ACP] + H2O [RHEA:41860]
  (2E)-decenoyl-[ACP] = (3Z)-decenoyl-[ACP] [RHEA:23568]
Member: 3-oxoacyl-[acyl-carrier-protein] reductase (EC 1.1.1.100). Genes: SAMN05428998_13553 (A0A1Y6CLX6)
  a (3R)-hydroxyacyl-[ACP] + NADP(+) = a 3-oxoacyl-[ACP] + NADPH + H(+) [RHEA:17397]
Member: beta-ketoacyl-[acyl-carrier-protein] synthase I (EC 2.3.1.41); beta-ketoacyl-[acyl-carrier-protein] synthase II (EC 2.3.1.179). Genes: SAMN05428998_13555 (A0A1Y6CSQ8)
  a fatty acyl-[ACP] + malonyl-[ACP] + H(+) = a 3-oxoacyl-[ACP] + holo-[ACP] + CO2 [RHEA:22836]
  (9Z)-hexadecenoyl-[ACP] + malonyl-[ACP] + H(+) = 3-oxo-(11Z)-octadecenoyl-[ACP] + holo-[ACP] + CO2 [RHEA:55040]
Other members. Genes: SAMN05428998_12123 (A0A1Y6CD05), SAMN05428998_12722 (A0A1Y6CI85), acpP (SAMN05428998_13554, A0A1Y6CTD2)
